Organism: Shimia thalassica. Proteins placed by automatic annotation (unreviewed entries).

Sub-pathway: UDP-N-acetyl-alpha-D-glucosamine from N-acetyl-alpha-D-glucosamine 1-phosphate
Step 1 of 1: UDP-N-acetylglucosamine diphosphorylase (EC 2.7.7.23); glucosamine-1-phosphate N-acetyltransferase (EC 2.3.1.157). Genes: glmU (PH7735_02277, A0A0N7M9I7)
  N-acetyl-alpha-D-glucosamine 1-phosphate + UTP + H(+) = UDP-N-acetyl-alpha-D-glucosamine + diphosphate [RHEA:13509]
  alpha-D-glucosamine 1-phosphate + acetyl-CoA = N-acetyl-alpha-D-glucosamine 1-phosphate + CoA + H(+) [RHEA:13725]

Pathway: UDP-N-acetyl-alpha-D-glucosamine biosynthesis (nucleotide-sugar biosynthesis) in Shimia thalassica.
